Glycolysis/gluconeogenesis in Brachyspira aalborgi W1
Subsystem of AGORA2 Brachyspira aalborgi W1, a genome-scale metabolic model of Brachyspira aalborgi W1, version 2.01. It holds 28 reactions and 31 genes.

reaction | equation | compartment | EC | gene rule | PMID
6PHBG: 6-phospho-beta-glucosidase | Water + Salicin 6-phosphate → 2-(Hydroxymethyl)phenol + D-Glucose 6-phosphate | cytosol | 3.2.1.86 | Brachyspira_aalborgi_W1__.RAST.CDS.1709 | -
G6PI: alpha-D-Glucose 6-phosphate ketol-isomerase | D-Glucose 6-phosphate ⇌ beta-D-glucose 6-phosphate | cytosol | 5.3.1.9 | Brachyspira_aalborgi_W1__.RAST.CDS.999 | -
G6PI3: beta-D-Glucose 6-phosphate ketol-isomerase | beta-D-glucose 6-phosphate ⇌ D-Fructose 6-phosphate | cytosol | 5.3.1.9 | Brachyspira_aalborgi_W1__.RAST.CDS.999 | -
PFK: Phosphofructokinase | ATP + D-Fructose 6-phosphate → ADP + D-Fructose 1,6-bisphosphate + proton | cytosol | 2.7.1.11 | Brachyspira_aalborgi_W1__.RAST.CDS.127 | -
FBA: Fructose-Bisphosphate Aldolase | D-Fructose 1,6-bisphosphate ⇌ Dihydroxyacetone phosphate + Glyceraldehyde 3-phosphate | cytosol | 4.1.2.13 | Brachyspira_aalborgi_W1__.RAST.CDS.832 or Brachyspira_aalborgi_W1__.RAST.CDS.1471 | -
TPI: Triose-Phosphate Isomerase | Dihydroxyacetone phosphate ⇌ Glyceraldehyde 3-phosphate | cytosol | 5.3.1.1 | Brachyspira_aalborgi_W1__.RAST.CDS.2254 | -
GAPD: Glyceraldehyde-3-Phosphate Dehydrogenase | Glyceraldehyde 3-phosphate + Nicotinamide adenine dinucleotide + hydrogenphosphate ⇌ 3-Phospho-D-glyceroyl phosphate + proton + Nicotinamide adenine dinucleotide - reduced | cytosol | 1.2.1.12, 1.2.1.59 | Brachyspira_aalborgi_W1__.RAST.CDS.2073 | -
PGK: Phosphoglycerate Kinase | 3-Phospho-D-glycerate + ATP ⇌ 3-Phospho-D-glyceroyl phosphate + ADP | cytosol | 2.7.2.3 | Brachyspira_aalborgi_W1__.RAST.CDS.2072 | -
FBP: Fructose-Bisphosphatase | D-Fructose 1,6-bisphosphate + Water → D-Fructose 6-phosphate + hydrogenphosphate | cytosol | 3.1.3.11 | Brachyspira_aalborgi_W1__.RAST.CDS.1056 or Brachyspira_aalborgi_W1__.RAST.CDS.2459 | -
PGI: Glucose-6-Phosphate Isomerase | D-Glucose 6-phosphate ⇌ D-Fructose 6-phosphate | cytosol | 5.3.1.9 | Brachyspira_aalborgi_W1__.RAST.CDS.999 | -
PGMT2: phosphoglucomutase | beta D-Glucose 1-phosphate ⇌ beta-D-glucose 6-phosphate | cytosol | 5.4.2.2 | Brachyspira_aalborgi_W1__.RAST.CDS.522 or Brachyspira_aalborgi_W1__.RAST.CDS.1751 | -
PGMT: Phosphoglucomutase | D-Glucose 1-phosphate ⇌ D-Glucose 6-phosphate | cytosol | 5.4.2.2, 5.4.2.5, 5.4.2.8 | Brachyspira_aalborgi_W1__.RAST.CDS.2146 | -
6PHBG2: Salicin 6 phosphate glucohydrolase | Water + Salicin 6-phosphate → 2-(Hydroxymethyl)phenol + beta-D-glucose 6-phosphate | cytosol | 3.2.1.86 | Brachyspira_aalborgi_W1__.RAST.CDS.1709 | -
AB6PGH: Arbutin 6-phosphate glucohydrolase | Arbutin 6-phosphate + Water → D-Glucose 6-phosphate + Hydroquinone | cytosol | 3.2.1.86 | Brachyspira_aalborgi_W1__.RAST.CDS.1709 | -
AB6PGH2: Arbutin 6-phosphate glucohydrolase | Arbutin 6-phosphate + Water → beta-D-glucose 6-phosphate + Hydroquinone | cytosol | 3.2.1.86 | Brachyspira_aalborgi_W1__.RAST.CDS.1709 | -
ALCD2x: alcohol dehydrogenase (ethanol) | Ethanol + Nicotinamide adenine dinucleotide ⇌ Acetaldehyde + proton + Nicotinamide adenine dinucleotide - reduced | cytosol | 1.1.1.1, 1.1.1.71 | Brachyspira_aalborgi_W1__.RAST.CDS.534 or Brachyspira_aalborgi_W1__.RAST.CDS.2196 or Brachyspira_aalborgi_W1__.RAST.CDS.953 or Brachyspira_aalborgi_W1__.RAST.CDS.2053 or Brachyspira_aalborgi_W1__.RAST.CDS.2195 | -
BGLA1: 6-phospho-beta-glucosidase | 6-Phospho-beta-D-glucosyl-(1,4)-D-glucose + Water → D-Glucose 6-phosphate + D-glucose | cytosol | 3.2.1.86 | Brachyspira_aalborgi_W1__.RAST.CDS.1709 | -
GALM1r: aldose 1-epimerase (glucose), reversible | beta D-glucose ⇌ D-glucose | cytosol | 5.1.3.3 | Brachyspira_aalborgi_W1__.RAST.CDS.2365 | -
HEX1: Hexokinase (D-Glucose:ATP) | ATP + D-glucose → ADP + D-Glucose 6-phosphate + proton | cytosol | 2.7.1.1, 2.7.1.2 | Brachyspira_aalborgi_W1__.RAST.CDS.2274 | -
ENO: Enolase | D-Glycerate 2-phosphate ⇌ Water + Phosphoenolpyruvate | cytosol | 4.2.1.11 | Brachyspira_aalborgi_W1__.RAST.CDS.1867 | -
PYK: Pyruvate Kinase | ADP + proton + Phosphoenolpyruvate → ATP + Pyruvate | cytosol | 2.7.1.40 | Brachyspira_aalborgi_W1__.RAST.CDS.1508 | -
LDH_L: L-Lactate Dehydrogenase | L-lactate + Nicotinamide adenine dinucleotide ⇌ proton + Nicotinamide adenine dinucleotide - reduced + Pyruvate | cytosol | 1.1.1.27 | Brachyspira_aalborgi_W1__.RAST.CDS.1108 or Brachyspira_aalborgi_W1__.RAST.CDS.1134 or Brachyspira_aalborgi_W1__.RAST.CDS.855 or Brachyspira_aalborgi_W1__.RAST.CDS.856 or Brachyspira_aalborgi_W1__.RAST.CDS.2344 | -
PPDK: Pyruvate,phosphate dikinase. | ATP + hydrogenphosphate + Pyruvate → AMP + proton + Phosphoenolpyruvate + Diphosphate | cytosol | 2.7.9.1 | Brachyspira_aalborgi_W1__.RAST.CDS.1956 | -
GLGC: glucose-1-phosphate adenylyltransferase | ATP + D-Glucose 1-phosphate + proton → ADP alpha-D-glucoside(2-) + Diphosphate | cytosol | 2.7.7.27 | unknown gene and Brachyspira_aalborgi_W1__.RAST.CDS.273 | -
HEXb: ATPD-glucose 6-phosphotransferase | ATP + beta D-glucose → ADP + beta-D-glucose 6-phosphate + proton | cytosol | 2.7.1.1 | Brachyspira_aalborgi_W1__.RAST.CDS.2274 | -
PEPCK: Phosphoenolpyruvate Carboxykinase (GTP) | GTP + Oxaloacetate → Carbon dioxide + GDP + Phosphoenolpyruvate | cytosol | 4.1.1.32 | Brachyspira_aalborgi_W1__.RAST.CDS.1033 | -
PFK_2: Phosphofructokinase | ATP + D-Tagatose 6-phosphate → ADP + proton + D-Tagatose 1,6-biphosphate | cytosol | 2.7.1.11 | Brachyspira_aalborgi_W1__.RAST.CDS.127 | -
PGM: Phosphoglycerate Mutase | D-Glycerate 2-phosphate ⇌ 3-Phospho-D-glycerate | cytosol | 5.4.2.1, 5.4.2.11, 5.4.2.12 | Brachyspira_aalborgi_W1__.RAST.CDS.1189 | -